Organism: Rattus norvegicus (translated from human by orthology)
Evidence: text mining, prediction, high-throughput screens or automatic expansion of pathway diagrams; not curated as such by hand

Text-mined or predicted regulation:
1. Transcription factors without a cited paper, each regulates transcription of [this gene product]: A0A8I5ZMQ8, A6KC47, Foxa1, Gata3, Hnf4a, Mitf, Tfap2c, Tp53 [PAZAR, DoRothEA confidence D]; A6HRJ3, Cux1, Kdm5b, Klf5, Maz, Mbd2, Mbd3, Mnt, Nr2f1, Prdm14, Srebf2 [ReMap, DoRothEA confidence D]; A6IBW0, A6JIQ4, A6KID6, E2f6, Ep300, Gata1, Gata2, Max, Myc, Tal1 [ENCODE-distal]; Egr1 [ENCODE-distal, PAZAR, DoRothEA confidence D]; Esr1 [ENCODE-proximal, PAZAR, DoRothEA confidence D]; Tfap2a [ARACNe-GTEx, ReMap, DoRothEA confidence C]; Zbtb7a [ENCODE-distal, ReMap, DoRothEA confidence D]

Target: Col9a3
Identifier: D3ZX71